Propanoate degradation in Pseudoclavibacter endophyticus

Class: Organic acid metabolism. Proteins placed by automatic annotation (unreviewed entries).

Member: aconitate hydratase (EC 4.2.1.3). Genes: acnA (F8O04_07425, A0A6H9WU85)
  citrate = D-threo-isocitrate [RHEA:10336]
Member: methylisocitrate lyase (EC 4.1.3.30). Genes: prpB (F8O04_00525, A0A6H9WPR4)
  (2S,3R)-3-hydroxybutane-1,2,3-tricarboxylate = pyruvate + succinate [RHEA:16809]
Member: 3-isopropylmalate dehydratase (EC 4.2.1.33). Genes: leuC (F8O04_03145, A0A6H9WSG7)
  (2R,3S)-3-isopropylmalate = (2S)-2-isopropylmalate [RHEA:32287]
